# Phosphotransferase system (PTS) - Opacimonas immobilis
KEGG pathway oim02060
Organism: Opacimonas immobilis (Prokaryotes > Bacteria > other Gammaproteobacteria > Opacimonas)
Derived from the reference map by orthology, which does not show that the pathway is active here.
Only part of this genome's gene assignments is listed here.
Class: Environmental Information Processing > Membrane transport

## Interactions and regulation (reference wiring, genes placed by orthology)
  Key: -> activation, -| inhibition, => induced expression, =| repressed expression, --- binding, -+- dissociation, ..> indirect effect, -/- lost interaction, ... state change.
  Nitrogen is linked to ptsN (relation type not given)

## Genes
  ptsN (ACM613_00875): nitrogen PTS system EIIA component [K02806; EC 2.7.1.-]
